Biotin metabolism in Succiniclasticum ruminis DSM 11005
Subsystem of AGORA2 Succiniclasticum ruminis DSM 11005, a genome-scale metabolic model of Succiniclasticum ruminis DSM 11005, version 2.01. It holds 4 reactions and 4 genes.

- 8-Amino-7-oxononanoate + S-Adenosyl-L-methionine ⇌ S-Adenosyl-4-methylthio-2-oxobutanoate + 7,8-Diaminononanoate in the cytosol. adenosylmethionine-8-amino-7-oxononanoate transaminase (EC 2.6.1.62), encoded by BLQ46_RS08190.
- ATP + Carbon dioxide + 7,8-Diaminononanoate → ADP + Dethiobiotin + 3 proton + hydrogenphosphate in the cytosol. dethiobiotin synthase (EC 6.3.3.3), encoded by BLQ46_RS08185.
- S-Adenosyl-L-methionine + Dethiobiotin + Sulfur → Biotin + 5-Deoxyadenosine + proton + L-methionine in the cytosol. Biotin synthase (EC 2.8.1.6), encoded by BLQ46_RS06600.
- Holocarboxylase (biotin covalent bound to Lys residue of apoC) + ATP + Bicarbonate → ADP + Carboxybiotin-carboxyl-carrier protein + proton + hydrogenphosphate in the cytosol. biotin-carboxyl-carrier-protein:carbon-dioxide ligase (ADP-forming), encoded by unknown genes and BLQ46_RS11300 and unknown gene.

Genes: BLQ46_RS08190, BLQ46_RS11300, BLQ46_RS06600, BLQ46_RS08185